Organism: Ananas comosus. Proteins placed by automatic annotation (unreviewed entries).

Sub-pathway: UMP from uridine
Step 1 of 1: uridine/cytidine kinase (EC 2.7.1.48). Genes: LOC109710420 (A0A6P5EXL8), LOC109710886 (A0A6P5EZH6)
  uridine + ATP = UMP + ADP + H(+) [RHEA:16825]
  cytidine + ATP = CMP + ADP + H(+) [RHEA:24674]
Step 1 of 1: uridine/cytidine kinase (EC 2.7.1.48). Genes: LOC109710420 (A0A6P5EYB2), LOC109710955 (A0A6P5EZR7)
  cytidine + ATP = CMP + ADP + H(+) [RHEA:24674]
  uridine + ATP = UMP + ADP + H(+) [RHEA:16825]

Not placed at a step:
Other members. Genes: LOC109709503 (A0A6P5F1X7), LOC109710955 (A0A6P5F7A7), LOC109727771 (A0A6P5H0C7)

Pathway: UMP biosynthesis via salvage pathway (pyrimidine metabolism) in Ananas comosus.
